Organism: Secale cereale
Source: MapMan bin assignment (PLAZA 5.0)

Genes assigned to this bin (18):
GWHGASIY008499, GWHGASIY017220, GWHGASIY018507, GWHGASIY019001, GWHGASIY019336, GWHGASIY020075, GWHGASIY020619, GWHGASIY020623, GWHGASIY024441, GWHGASIY025916, GWHGASIY026633, GWHGASIY026642, GWHGASIY027133, GWHGASIY029170, GWHGASIY038259, GWHGASIY039021, GWHGASIY040450, GWHGASIY042169

MapMan bin: External stimuli response > light > UV-A/blue light > cryptochrome-mediated photoperception > transcriptional regulator (CIB)
Identifier: 26.1.2.1.2
Parent bin: External stimuli response > light > UV-A/blue light > cryptochrome-mediated photoperception
